Organism: Mus musculus
Source: Rat Genome Database disease ontology annotations
Evidence codes: ISO sequence orthology

Genes annotated directly (1):
- Dlx5 (distal-less homeobox 5): ISO from CTD; ISO from OMIM; ISO from ClinVar PMID:25741868

Disease: split hand-foot malformation 1 with sensorineural hearing loss
A split-hand/foot malformation characterized by split-hand/foot malformation and sensorineural hearing impairment that has material basis in homozygous mutation in the DLX5 gene on chromosome 7q21.
Identifier: DOID:0090024
Synonyms: congenital deafness and split hands and feet; congenital deafness with split hands and feet; SHFM1D; split-hand/foot malformation 1 with sensorineural hearing loss, autosomal recessive
Parent terms: is a autosomal recessive disease; is a split hand-foot malformation; is a sensorineural hearing loss; is a Congenital Foot Deformities; is a Congenital Hand Deformities
